Organism: Calonectris borealis. Proteins placed by automatic annotation (unreviewed entries).

Other members. Genes: Cyp7a1 (CALBOR_R00736, A0A7L3XZ74)

Pathway: bile acid biosynthesis (lipid metabolism) in Calonectris borealis.
